Organism: Hymenobacter psychrotolerans DSM 18569. Proteins placed by automatic annotation (unreviewed entries).

Sub-pathway: 2-dehydro-3-deoxy-D-gluconate from pectin
Step 1 of 5: pectinesterase (EC 3.1.1.11). Genes: SAMN02746009_02957 (A0A1M7BL99), SAMN02746009_02956 (A0A1M7BMC9), SAMN02746009_03148 (A0A1M7CFT1)
  [(1->4)-alpha-D-galacturonosyl methyl ester](n) + n H2O = [(1->4)-alpha-D-galacturonosyl](n) + n methanol + n H(+) [RHEA:22380]
Step 4 of 5: 5-dehydro-4-deoxy-D-glucuronate isomerase (EC 5.3.1.17). Genes: kduI (SAMN02746009_03358, A0A1M7DEL6)
  5-dehydro-4-deoxy-D-glucuronate = 3-deoxy-D-glycero-2,5-hexodiulosonate [RHEA:23896]

Pathway: pectin degradation (glycan metabolism) in Hymenobacter psychrotolerans DSM 18569.
